Pathway: Terpenoid backbone biosynthesis - Frateuria soli
KEGG pathway fsg00900
Organism: Frateuria soli (Prokaryotes > Bacteria > other Gammaproteobacteria > Frateuria)
Genes are placed on KEGG's reference pathway by orthology. The organism may not use every step.
Class: Metabolism > Metabolism of terpenoids and polyketides

Terpenoids, also known as isoprenoids, are a large class of natural products consisting of isoprene (C5) units. There are two biosynthetic pathways, the mevalonate pathway and the non-mevalonate pathway or the MEP/DOXP pathway, for the terpenoid building blocks: isopentenyl diphosphate (IPP) and dimethylallyl diphosphate (DMAPP). The action of prenyltransferases then generates higher-order building blocks: geranyl diphosphate (GPP), farsenyl diphosphate (FPP), and geranylgeranyl diphosphate (GGPP), which are the precursors of monoterpenoids (C10), sesquiterpenoids (C15), and diterpenoids (C20), respectively. Condensation of these building blocks gives rise to the precursors of sterols (C30) and carotenoids (C40). The MEP/DOXP pathway is absent in higher animals and fungi, but in green plants the MEP/DOXP and mevalonate pathways co-exist in separate cellular compartments. The MEP/DOXP pathway, operating in the plastids, is responsible for the formation of essential oil monoterpenes and linalyl acetate, some sesquiterpenes, diterpenes, and carotenoids and phytol. The mevalonate pathway, operating in the cytosol, gives rise to triterpenes, sterols, and most sesquiterpenes.

## C5 isoprenoid biosynthesis, non-mevalonate pathway (module M00096, partly present)
Step 1: D-Glyceraldehyde 3-phosphate + Pyruvate <=> 1-Deoxy-D-xylulose 5-phosphate. Pyruvate + D-Glyceraldehyde 3-phosphate <=> 1-Deoxy-D-xylulose 5-phosphate + CO2 (R05636, EC 2.2.1.7). Catalysed by 1-deoxy-D-xylulose-5-phosphate synthase: dxs (LQ771_01865).
Step 2: 1-Deoxy-D-xylulose 5-phosphate => 2-C-Methyl-D-erythritol 4-phosphate. 2-C-Methyl-D-erythritol 4-phosphate + NADP+ <=> 1-Deoxy-D-xylulose 5-phosphate + NADPH + H+ (R05688, EC 1.1.1.267). Catalysed by 1-deoxy-D-xylulose-5-phosphate reductoisomerase: LQ771_11405.
Step 3: 2-C-Methyl-D-erythritol 4-phosphate => 4-(Cytidine 5'-diphospho)-2-C-methyl-D-erythritol. 2-C-Methyl-D-erythritol 4-phosphate + CTP <=> 4-(Cytidine 5'-diphospho)-2-C-methyl-D-erythritol + Diphosphate (R05633, EC 2.7.7.60). Catalysed by 2-C-methyl-D-erythritol 4-phosphate cytidylyltransferase: ispD (LQ771_06155).
Step 4: 4-(Cytidine 5'-diphospho)-2-C-methyl-D-erythritol => 2-Phospho-4-(cytidine 5'-diphospho)-2-C-methyl-D-erythritol. 4-(Cytidine 5'-diphospho)-2-C-methyl-D-erythritol + ATP <=> 2-Phospho-4-(cytidine 5'-diphospho)-2-C-methyl-D-erythritol + ADP (R05634, EC 2.7.1.148). Catalysed by 4-diphosphocytidyl-2-C-methyl-D-erythritol kinase: ispE (LQ771_03065).
Step 5: 2-Phospho-4-(cytidine 5'-diphospho)-2-C-methyl-D-erythritol => 2-C-Methyl-D-erythritol 2,4-cyclodiphosphate. 2-Phospho-4-(cytidine 5'-diphospho)-2-C-methyl-D-erythritol <=> 2-C-Methyl-D-erythritol 2,4-cyclodiphosphate + CMP (R05637, EC 4.6.1.12). Catalysed by 2-C-methyl-D-erythritol 2,4-cyclodiphosphate synthase: ispF (LQ771_06160).
Step 6: 2-C-Methyl-D-erythritol 2,4-cyclodiphosphate => 1-Hydroxy-2-methyl-2-butenyl 4-diphosphate. 2-C-Methyl-D-erythritol 2,4-cyclodiphosphate + 2 Reduced ferredoxin <=> 1-Hydroxy-2-methyl-2-butenyl 4-diphosphate + H2O + 2 Oxidized ferredoxin (R08689, EC 1.17.7.1). Catalysed by (E)-4-hydroxy-3-methylbut-2-enyl-diphosphate synthase: ispG (LQ771_05655). Alternatively: 1-Hydroxy-2-methyl-2-butenyl 4-diphosphate + H2O + Oxidized flavodoxin <=> 2-C-Methyl-D-erythritol 2,4-cyclodiphosphate + Reduced flavodoxin (R10859, EC 1.17.7.3). Catalysed by (E)-4-hydroxy-3-methylbut-2-enyl-diphosphate synthase: ispG.
Step 7: 1-Hydroxy-2-methyl-2-butenyl 4-diphosphate => Isopentenyl diphosphate. 1-Hydroxy-2-methyl-2-butenyl 4-diphosphate + 2 Reduced ferredoxin + 2 H+ <=> Isopentenyl diphosphate + 2 Oxidized ferredoxin + H2O (R05884, EC 1.17.7.4). Catalysed by 4-hydroxy-3-methylbut-2-en-1-yl diphosphate reductase: ispH (LQ771_04345).
Step 8: Isopentenyl diphosphate <=> Dimethylallyl diphosphate. Reaction R01123. No gene is listed for this step.

## C10-C20 isoprenoid biosynthesis, bacteria (module M00364, partly present)
Step 1: Dimethylallyl diphosphate + Isopentenyl diphosphate => Geranyl diphosphate. Dimethylallyl diphosphate + Isopentenyl diphosphate <=> Diphosphate + Geranyl diphosphate (R01658, EC 2.5.1.1). Catalysed by farnesyl diphosphate synthase: LQ771_11485.
Step 2: Geranyl diphosphate + Isopentenyl diphosphate => trans,trans-Farnesyl diphosphate. Geranyl diphosphate + Isopentenyl diphosphate <=> Diphosphate + trans,trans-Farnesyl diphosphate (R02003, EC 2.5.1.10). Catalysed by farnesyl diphosphate synthase: LQ771_11485.
Step 3: trans,trans-Farnesyl diphosphate + Isopentenyl diphosphate => Geranylgeranyl diphosphate. Reaction R02061. No gene is listed for this step.

## Further reactions
Acetyl-CoA <=> Acetoacetyl-CoA. 2 Acetyl-CoA <=> CoA + Acetoacetyl-CoA (R00238, EC 2.3.1.9). Catalysed by acetyl-CoA C-acetyltransferase: LQ771_10485, LQ771_14695.
1-Hydroxy-2-methyl-2-butenyl 4-diphosphate => Dimethylallyl diphosphate. Dimethylallyl diphosphate + 2 Oxidized ferredoxin + H2O <=> 1-Hydroxy-2-methyl-2-butenyl 4-diphosphate + 2 Reduced ferredoxin + 2 H+ (R08210, EC 1.17.7.4). Catalysed by 4-hydroxy-3-methylbut-2-en-1-yl diphosphate reductase: ispH.
trans,trans-Farnesyl diphosphate => di-trans,poly-cis-Undecaprenyl diphosphate. trans,trans-Farnesyl diphosphate + 8 Isopentenyl diphosphate <=> di-trans,poly-cis-Undecaprenyl diphosphate + 8 Diphosphate (R06447, EC 2.5.1.31). Catalysed by undecaprenyl diphosphate synthase: uppS (LQ771_11395).
trans,trans-Farnesyl diphosphate => all-trans-Octaprenyl diphosphate. trans,trans-Farnesyl diphosphate + 5 Isopentenyl diphosphate <=> all-trans-Octaprenyl diphosphate + 5 Diphosphate (R09248, EC 2.5.1.90). Catalysed by octaprenyl-diphosphate synthase: LQ771_01695.

## Compounds on the reference map, across all species
Pyruvate; Acetyl-CoA; D-Glyceraldehyde 3-phosphate; Isopentenyl diphosphate; Dimethylallyl diphosphate; Acetoacetyl-CoA; Geranyl diphosphate; Geranylgeranyl diphosphate; (S)-3-Hydroxy-3-methylglutaryl-CoA; (R)-Mevalonate; trans,trans-Farnesyl diphosphate; (R)-5-Phosphomevalonate; (2E,6E)-Farnesol; (R)-5-Diphosphomevalonate; all-trans-Hexaprenyl diphosphate; cis-1,4-Polyisoprene; 2-trans,6-trans-Farnesal; all-trans-Nonaprenyl diphosphate; all-trans-Octaprenyl diphosphate; all-trans-Heptaprenyl diphosphate; Protein C-terminal S-farnesyl-L-cysteine; di-trans,poly-cis-Undecaprenyl diphosphate; Protein C-terminal S-farnesyl-L-cysteine methyl ester; Phytyl diphosphate; ditrans,polycis-Polyprenyl diphosphate; Polyprenol; 2-C-Methyl-D-erythritol 4-phosphate; 4-(Cytidine 5'-diphospho)-2-C-methyl-D-erythritol; 2-Phospho-4-(cytidine 5'-diphospho)-2-C-methyl-D-erythritol; 1-Deoxy-D-xylulose 5-phosphate; 2-C-Methyl-D-erythritol 2,4-cyclodiphosphate; 1-Hydroxy-2-methyl-2-butenyl 4-diphosphate; Isoprene; 2-cis,6-trans-Farnesyl diphosphate; all-trans-Decaprenyl diphosphate; trans,octacis-Decaprenyl diphosphate; Farnesylcysteine; 2-cis,6-cis-Farnesyl diphosphate; tritrans,heptacis-Undecaprenyl diphosphate; trans,polycis-Polyprenyl diphosphate; S-Farnesyl protein; trans,trans-Farnesyl phosphate; Isopentenyl phosphate; (R)-Mevalonate 3-phosphate; (R)-Mevalonate 3,5-bisphosphate; trans-Anhydromevalonate 5-phosphate

## Related pathways
Glycolysis / Gluconeogenesis; Ubiquinone and other terpenoid-quinone biosynthesis; Cysteine and methionine metabolism
